Propanoate metabolism - Methanogenium organophilum
KEGG pathway mou00640
Organism: Methanogenium organophilum (Prokaryotes > Archaea > Methanobacteriota > Methanogenium)
Projected from a reference pathway through KEGG orthologs, so not all of it need apply to this organism.
Class: Metabolism > Carbohydrate metabolism

Reactions
* Propanoyl-CoA <=> Propionyladenylate. Propionyladenylate + CoA <=> AMP + Propanoyl-CoA (R00926, EC 6.2.1.1). Catalysed by acetyl-CoA synthetase: acs (OU421_04390), OU421_12095, OU421_12100, acs (OU421_12730).
* Propionyladenylate <=> Propanoate. ATP + Propanoate <=> Diphosphate + Propionyladenylate (R01354, EC 6.2.1.1). Catalysed by acetyl-CoA synthetase: acs, OU421_12095, OU421_12100.
* Propanoyl-CoA => 2-Oxobutanoate. 2 Oxidized ferredoxin + 2-Oxobutanoate + CoA <=> 2 Reduced ferredoxin + Propanoyl-CoA + CO2 + 2 H+ (R01199, EC 1.2.7.1). Catalysed by pyruvate ferredoxin oxidoreductase alpha subunit: porA (OU421_08000), porA (OU421_09190); pyruvate ferredoxin oxidoreductase beta subunit: OU421_08005, OU421_09185; pyruvate ferredoxin oxidoreductase delta subunit: OU421_07990, OU421_09195; pyruvate ferredoxin oxidoreductase gamma subunit: OU421_07995, OU421_09200.
* beta-Alanine <=> 3-Oxopropanoate. beta-Alanine + 2-Oxoglutarate <=> 3-Oxopropanoate + L-Glutamate (R00908, EC 2.6.1.19). Catalysed by 4-aminobutyrate aminotransferase: OU421_08590.
* Succinate <=> Succinyl-CoA. ATP + Succinate + CoA <=> ADP + Orthophosphate + Succinyl-CoA (R00405, EC 6.2.1.5). Catalysed by succinyl-CoA synthetase alpha subunit: sucD (OU421_02965); succinyl-CoA synthetase beta subunit: OU421_02960.

Compounds on the reference map, across all species
Acetyl-CoA; Succinate; Thiamin diphosphate; Malonyl-CoA; Succinyl-CoA; beta-Alanine; Propanoyl-CoA; 2-Oxobutanoate; Glycerone phosphate; Propanoate; (S)-Lactate; 3-Oxopropanoate; (S)-Lactaldehyde; Propanal; Acrylic acid; Methylglyoxal; Propane-1,2-diol; (S)-Methylmalonyl-CoA; Propynoate; Lactoyl-CoA; Propenoyl-CoA; 3-Hydroxypropanoate; (R)-Methylmalonyl-CoA; Methylmalonate; 2-Methylcitrate; beta-Alanyl-CoA; Propanoyl phosphate; (Z)-But-2-ene-1,2,3-tricarboxylate; (2S,3R)-3-Hydroxybutane-1,2,3-tricarboxylate; Hydroxyacetone; 3-Hydroxypropionyl-CoA; Propane-1-ol; Propionyladenylate; 2-Hydroxybutanoic acid; 3-Oxopropionyl-CoA; (S)-Methylmalonate semialdehyde; Enzyme N6-(lipoyl)lysine; Enzyme N6-(dihydrolipoyl)lysine; 2-(alpha-Hydroxypropyl)thiamine diphosphate; Enzyme N6-(S-propyldihydrolipoyl)lysine; 2-Methyl-trans-aconitate

Related pathways
* Glycolysis / Gluconeogenesis; Citrate cycle (TCA cycle); Glycine, serine and threonine metabolism; Cysteine and methionine metabolism; Valine, leucine and isoleucine degradation; beta-Alanine metabolism; Pyruvate metabolism; C5-Branched dibasic acid metabolism; Pantothenate and CoA biosynthesis
